Organism: Bacteroides pyogenes. Proteins placed by automatic annotation (unreviewed entries).

Sub-pathway: D-glyceraldehyde 3-phosphate and glycerone phosphate from D-glucose
Step 2 of 4: glucose-6-phosphate isomerase (EC 5.3.1.9). Genes: pgi (FNJ60_09140, A0A5D3FI91)
  alpha-D-glucose 6-phosphate = beta-D-fructose 6-phosphate [RHEA:11816]
Step 3 of 4: diphosphate--fructose-6-phosphate 1-phosphotransferase (EC 2.7.1.90). Genes: pfp (FNJ60_06645, A0A5D3EU97)
  beta-D-fructose 6-phosphate + diphosphate = beta-D-fructose 1,6-bisphosphate + phosphate + H(+) [RHEA:13613]
Step 3 of 4: 6-phosphofructokinase (EC 2.7.1.11). Genes: pfkA (FNJ60_02900, A0A5D3EVJ1), pfkA (FNJ60_01525, A0A5D3F2C8)
  beta-D-fructose 6-phosphate + ATP = beta-D-fructose 1,6-bisphosphate + ADP + H(+) [RHEA:16109]

Sub-pathway: D-glyceraldehyde 3-phosphate from glycerone phosphate
Step 1 of 1: triose-phosphate isomerase (EC 5.3.1.1). Genes: tpiA (FNJ60_10835, A0A5D3EQW3)
  D-glyceraldehyde 3-phosphate = dihydroxyacetone phosphate [RHEA:18585]

Sub-pathway: pyruvate from D-glyceraldehyde 3-phosphate
Step 2 of 5: phosphoglycerate kinase (EC 2.7.2.3). Genes: FNJ60_14990 (A0A5D3E6R1), pgk (FNJ60_02135, A0A5D3ER91)
  (2R)-3-phosphoglycerate + ATP = (2R)-3-phospho-glyceroyl phosphate + ADP [RHEA:14801]
Step 3 of 5: phosphoglycerate mutase (2,3-diphosphoglycerate-dependent) (EC 5.4.2.11); phosphoglycerate mutase (2,3-diphosphoglycerate-independent) (EC 5.4.2.12). Genes: gpmI (FNJ60_08415, A0A5D3ECZ3)
  (2R)-2-phosphoglycerate = (2R)-3-phosphoglycerate [RHEA:15901]
Step 4 of 5: phosphopyruvate hydratase (EC 4.2.1.11). Genes: eno (FNJ60_11745, A0A5D3FI66)
  (2R)-2-phosphoglycerate = phosphoenolpyruvate + H2O [RHEA:10164]
Step 5 of 5: pyruvate kinase (EC 2.7.1.40). Genes: pyk (FNJ60_07550, A0A5D3EC10)
  pyruvate + ATP = phosphoenolpyruvate + ADP + H(+) [RHEA:18157]

Not placed at a step:
Other members. Genes: eno (FNJ60_15140, A0A5D3E7P9)

Pathway: glycolysis (carbohydrate degradation) in Bacteroides pyogenes.
